Pathway: Folate biosynthesis - Platalea leucorodia (Eurasian spoonbill)
KEGG pathway plec00790
Organism: Platalea leucorodia (Eurasian spoonbill) (Eukaryotes > Animals > Birds > Pelecaniformes)
Genes are placed on KEGG's reference pathway by orthology. The organism may not use every step.
Only part of this genome's gene assignments is listed here.
Class: Metabolism > Metabolism of cofactors and vitamins

[Reactions]
* Dihydrobiopterin <=> Tetrahydrobiopterin. Dihydrobiopterin + NADH + H+ <=> Tetrahydrobiopterin + NAD+ (R01793, EC 1.5.1.34). Catalysed by dihydropteridine reductase: QDPR (309592122).
* Dihydrobiopterin <=> Tetrahydrobiopterin. Dihydrobiopterin + NADPH + H+ <=> Tetrahydrobiopterin + NADP+ (R01794, EC 1.5.1.34). Catalysed by dihydropteridine reductase: QDPR.
* THF-polyglutamate => Tetrahydrofolate. THF-polyglutamate + (n-1) H2O <=> Tetrahydrofolate + (n-1) L-Glutamate (R04242, EC 3.4.19.9). Catalysed by gamma-glutamyl hydrolase: GGH (309594606).
